AGORA2 Clostridium scindens ATCC 35704: Phenylalanine metabolism
Organism: Clostridium scindens ATCC 35704
11 reactions and 13 genes.

1. 3-deoxy-D-arabino-heptulosonate 7-phosphate synthetase, EC 4.1.2.15
   D-Erythrose 4-phosphate + Water + Phosphoenolpyruvate → 2-Dehydro-3-deoxy-D-arabino-heptonate 7-phosphate + hydrogenphosphate  (cytosol)
   Genes: 411468.9.peg.1651

2. 3-dehydroquinate synthase, EC 4.2.3.4
   2-Dehydro-3-deoxy-D-arabino-heptonate 7-phosphate → 3-Dehydroquinate + hydrogenphosphate  (cytosol)
   Genes: 411468.9.peg.1652

3. 3-dehydroquinate dehydratase, irreversible, EC 4.2.1.10
   3-Dehydroquinate → 3-Dehydroshikimate + Water  (cytosol)
   Genes: 411468.9.peg.1371

4. shikimate dehydrogenase, EC 1.1.1.25
   3-Dehydroshikimate + proton + Nicotinamide adenine dinucleotide phosphate - reduced ⇌ Nicotinamide adenine dinucleotide phosphate + Shikimate  (cytosol)
   Genes: 411468.9.peg.1374

5. shikimate kinase, EC 2.7.1.71
   ATP + Shikimate → ADP + proton + Shikimate 5-phosphate  (cytosol)
   Genes: 411468.9.1625_1.peg or 411468.9.39_1.peg

6. 3-phosphoshikimate 1-carboxyvinyltransferase, EC 2.5.1.19
   Phosphoenolpyruvate + Shikimate 5-phosphate ⇌ 5-O-(1-Carboxyvinyl)-3-phosphoshikimate + hydrogenphosphate  (cytosol)
   Genes: 411468.9.3315.peg

7. chorismate synthase, EC 4.2.3.5
   5-O-(1-Carboxyvinyl)-3-phosphoshikimate → chorismate + hydrogenphosphate  (cytosol)
   Genes: 411468.9.1417_9.peg

8. chorismate mutase, EC 5.4.99.5
   chorismate → Prephenate  (cytosol)
   Genes: 411468.9.1359_10_13.peg

9. L-arogenate:2-oxoglutarate aminotransferase, EC 2.6.1.57
   L-Arogenate + Oxaloacetate ⇌ L-aspartate + Prephenate  (cytosol)
   Genes: 411468.9.1639_21.peg or 411468.9.1861_21.peg or 411468.9.2073_20.peg or 411468.9.2074_16_21.peg or 411468.9.2074_16_21.peg

10. prephenate dehydratase, EC 4.2.1.51
   proton + Prephenate → Carbon dioxide + Water + keto-phenylpyruvate  (cytosol)
   Genes: 411468.9.1359_10_13.peg

11. Phenylalanine Transaminase, EC 2.6.1.1, 2.6.1.42, 2.6.1.5, 2.6.1.57, 2.6.1.58, 2.6.1.9
   2-Oxoglutarate + L-phenylalanine ⇌ L-glutamate + keto-phenylpyruvate  (cytosol)
   Genes: 411468.9.1639_21.peg or 411468.9.1861_21.peg or 411468.9.2073_20.peg or 411468.9.2074_16_21.peg or 411468.9.2074_16_21.peg